Menaquinone biosynthesis in Paraburkholderia acidisoli

Class: Quinol/quinone metabolism. Proteins placed by automatic annotation (unreviewed entries).

Sub-pathway: menaquinol from 1,4-dihydroxy-2-naphthoate
Step 2 of 2: demethylmenaquinone methyltransferase (EC 2.1.1.163); 2-methoxy-6-polyprenyl-1,4-benzoquinol methylase (EC 2.1.1.201). Genes: ubiE (FAZ98_11720, A0A7Z2GIC5)
  a 2-demethylmenaquinol + S-adenosyl-L-methionine = a menaquinol + S-adenosyl-L-homocysteine + H(+) [RHEA:42640]
  a 2-methoxy-6-(all-trans-polyprenyl)benzene-1,4-diol + S-adenosyl-L-methionine = a 5-methoxy-2-methyl-3-(all-trans-polyprenyl)benzene-1,4-diol + S-adenosyl-L-homocysteine + H(+) [RHEA:28286]
